# Ubiquinone and other terpenoid-quinone biosynthesis - Geothrix sp. PMB-07
KEGG pathway gep00130
Organism: Geothrix sp. PMB-07 (Prokaryotes > Bacteria > Acidobacteriota > Geothrix)
The steps and any description are KEGG's general ones. This genome's genes are matched to them by orthology.
Only part of this genome's gene assignments is listed here.
Class: Metabolism > Metabolism of cofactors and vitamins

[Menaquinone biosynthesis, modified futalosine pathway (module M00931, partly present)]
1. Chorismate => 3-[(1-Carboxyvinyl)oxy]benzoate. Chorismate <=> 3-[(1-Carboxyvinyl)oxy]benzoate + H2O (R10666, EC 4.2.1.151). Catalysed by chorismate dehydratase: Q9293_07275.
2. 3-[(1-Carboxyvinyl)oxy]benzoate => 6-Amino-6-deoxyfutalosine. S-Adenosyl-L-methionine + 3-[(1-Carboxyvinyl)oxy]benzoate + H2O <=> 6-Amino-6-deoxyfutalosine + L-Methionine + HCO3- (R10667, EC 2.5.1.120). Catalysed by aminodeoxyfutalosine synthase: mqnE (Q9293_07805).
3. 6-Amino-6-deoxyfutalosine => Dehypoxanthine futalosine. Reaction R10668.
4. Dehypoxanthine futalosine => Cyclic dehypoxanthine futalosine. Dehypoxanthine futalosine + S-Adenosyl-L-methionine <=> Cyclic dehypoxanthine futalosine + 5'-Deoxyadenosine + L-Methionine (R08588, EC 1.21.98.1). Catalysed by cyclic dehypoxanthinyl futalosine synthase: Q9293_10325.
5. Cyclic dehypoxanthine futalosine => 1,4-Dihydroxy-6-naphthoate. Cyclic dehypoxanthine futalosine <=> 1,4-Dihydroxy-6-naphthoate + Glycerone (R08589, EC 4.1.99.29). Catalysed by 5,8-dihydroxy-2-naphthoate synthase: Q9293_03590.

[Further reactions]
  2-Methoxy-6-all-trans-polyprenyl-1,4-benzoquinol => 5-Methoxy-2-methyl-3-(all-trans-polyprenyl)benzene-1,4-diol. S-Adenosyl-L-methionine + 2-Methoxy-6-all-trans-polyprenyl-1,4-benzoquinol <=> S-Adenosyl-L-homocysteine + 5-Methoxy-2-methyl-3-(all-trans-polyprenyl)benzene-1,4-diol (R09737, EC 2.1.1.201). Catalysed by demethylmenaquinone methyltransferase / 2-methoxy-6-polyprenyl-1,4-benzoquinol methylase: Q9293_13555.
  Demethylmenaquinol => Menaquinol. Demethylmenaquinol + S-Adenosyl-L-methionine <=> Menaquinol + S-Adenosyl-L-homocysteine (R09736, EC 2.1.1.163). Catalysed by demethylmenaquinone methyltransferase / 2-methoxy-6-polyprenyl-1,4-benzoquinol methylase: Q9293_13555.
  3-(4-Hydroxyphenyl)pyruvate => Homogentisate. 3-(4-Hydroxyphenyl)pyruvate + Oxygen <=> Homogentisate + CO2 (R02521, EC 1.13.11.27). Catalysed by 4-hydroxyphenylpyruvate dioxygenase: hppD (Q9293_02395), hppD (Q9293_16050).
  2-Polyprenyl-6-methoxy-1,4-benzoquinone + S-Adenosyl-L-methionine <=> 2-Polyprenyl-3-methyl-6-methoxy-1,4-benzoquinone + S-Adenosyl-L-homocysteine (R08774). Catalysed by demethylmenaquinone methyltransferase / 2-methoxy-6-polyprenyl-1,4-benzoquinol methylase: Q9293_13555.
